NADH dehydrogenase in Fluoribacter dumoffii Tex-KL

Genome GCF_000236145.1 (Gammaproteobacteria); 14 of 15 orthologous groups present.

- NuoB, NADH:ubiquinone oxidoreductase 20 kD subunit (chain B) or related Fe-S oxidoreductase (COG0377; EC 7.1.1.2): KQQ_RS01150 (WP_010652387.1, 158 aa)
  a ubiquinone + NADH + 5 H(+)(in) = a ubiquinol + NAD(+) + 4 H(+)(out)
- NuoD, NADH:ubiquinone oxidoreductase 49 kD subunit (chain D) (COG0649; EC 7.1.1.2): KQQ_RS01160 (WP_010652389.1, 417 aa)
  a ubiquinone + NADH + 5 H(+)(in) = a ubiquinol + NAD(+) + 4 H(+)(out)
- NuoK, NADH:ubiquinone oxidoreductase subunit 11 or 4L (chain K) (COG0713; EC 7.1.1.2): KQQ_RS01195 (WP_010652396.1, 101 aa)
  a ubiquinone + NADH + 5 H(+)(in) = a ubiquinol + NAD(+) + 4 H(+)(out)
- NuoA, NADH:ubiquinone oxidoreductase subunit 3 (chain A) (COG0838; EC 7.1.1.2): KQQ_RS01145 (WP_010652386.1, 118 aa)
  a ubiquinone + NADH + 5 H(+)(in) = a ubiquinol + NAD(+) + 4 H(+)(out)
- NuoJ, NADH:ubiquinone oxidoreductase subunit 6 (chain J) (COG0839; EC 7.1.1.2): KQQ_RS01190 (WP_010652395.1, 215 aa)
  a ubiquinone + NADH + 5 H(+)(in) = a ubiquinol + NAD(+) + 4 H(+)(out)
- NuoC, NADH:ubiquinone oxidoreductase 27 kD subunit (chain C) (COG0852; EC 7.1.1.2): KQQ_RS01155 (WP_010652388.1, 226 aa)
  a ubiquinone + NADH + 5 H(+)(in) = a ubiquinol + NAD(+) + 4 H(+)(out)
- NuoH, NADH:ubiquinone oxidoreductase subunit 1 (chain H) (COG1005; EC 7.1.1.2): KQQ_RS01180 (WP_010652393.1, 340 aa)
  a ubiquinone + NADH + 5 H(+)(in) = a ubiquinol + NAD(+) + 4 H(+)(out)
- NuoN, NADH:ubiquinone oxidoreductase subunit 2 (chain N) (COG1007; EC 7.1.1.2): KQQ_RS01210 (WP_010652399.1, 480 aa)
  a ubiquinone + NADH + 5 H(+)(in) = a ubiquinol + NAD(+) + 4 H(+)(out)
- NuoM, NADH:ubiquinone oxidoreductase subunit 4 (chain M) (COG1008; EC 7.1.1.2): KQQ_RS01205 (WP_010652398.1, 501 aa)
  a ubiquinone + NADH + 5 H(+)(in) = a ubiquinol + NAD(+) + 4 H(+)(out)
- NuoL, Membrane H+-translocase/NADH:ubiquinone oxidoreductase subunit 5 (chain L)/Multisubunit Na+/H+ antiporter, MnhA subunit (COG1009; EC 7.1.1.2): KQQ_RS01200 (WP_010652397.1, 657 aa), KQQ_RS11085 (WP_010654267.1, 505 aa)
  a ubiquinone + NADH + 5 H(+)(in) = a ubiquinol + NAD(+) + 4 H(+)(out)
- NuoG, NADH dehydrogenase/NADH:ubiquinone oxidoreductase 75 kD subunit (chain G) (COG1034; EC 7.1.1.2): KQQ_RS01175 (WP_010652392.1, 784 aa)
  a ubiquinone + NADH + 5 H(+)(in) = a ubiquinol + NAD(+) + 4 H(+)(out)
- NuoI, Formate hydrogenlyase subunit 6/NADH:ubiquinone oxidoreductase 23 kD subunit (chain I) (COG1143; EC 7.1.1.2): KQQ_RS01185 (WP_010652394.1, 166 aa)
  a ubiquinone + NADH + 5 H(+)(in) = a ubiquinol + NAD(+) + 4 H(+)(out)
- NuoF, NADH:ubiquinone oxidoreductase, NADH-binding 51 kD subunit (chain F) (COG1894; EC 7.1.1.2): KQQ_RS01170 (WP_010652391.1, 425 aa)
  a ubiquinone + NADH + 5 H(+)(in) = a ubiquinol + NAD(+) + 4 H(+)(out)
- NuoE, NADH:ubiquinone oxidoreductase 24 kD subunit (chain E) (COG1905; EC 7.1.1.2): KQQ_RS01165 (WP_010652390.1, 167 aa)
  a ubiquinone + NADH + 5 H(+)(in) = a ubiquinol + NAD(+) + 4 H(+)(out)
Not found in this genome: NDUFA12 (COG3761)
